# BGIOSGA016873 targets (part 2 of 9)

Organism: Oryza sativa Indica Group
Source: PlantRegMap
Method: promoter scan with the factor's binding motif, no further support

Genes with the motif in their promoter, continued:
BGIOSGA013636, BGIOSGA016075, BGIOSGA001772, BGIOSGA019056, BGIOSGA020261, BGIOSGA028921, BGIOSGA017811, BGIOSGA008161, BGIOSGA015127, BGIOSGA006983, BGIOSGA016038, BGIOSGA014090, BGIOSGA022904, BGIOSGA002427, BGIOSGA038488, BGIOSGA033305, BGIOSGA018754, BGIOSGA025713, BGIOSGA008088, BGIOSGA033143, BGIOSGA022190, BGIOSGA010193, BGIOSGA024899, BGIOSGA005251, BGIOSGA022844,
BGIOSGA011947, BGIOSGA030222, BGIOSGA036294, BGIOSGA004481, BGIOSGA004352, BGIOSGA023071, BGIOSGA015937, BGIOSGA031124, BGIOSGA029955, BGIOSGA025424, BGIOSGA018213, BGIOSGA005146, BGIOSGA017021, BGIOSGA012984, BGIOSGA012330, BGIOSGA007306, BGIOSGA020183, BGIOSGA002157, BGIOSGA029973, BGIOSGA016957, BGIOSGA003557, BGIOSGA030796, BGIOSGA037360, BGIOSGA021832, BGIOSGA010342,
BGIOSGA036974, BGIOSGA008441, BGIOSGA021299, BGIOSGA032281, BGIOSGA028740, BGIOSGA023764, BGIOSGA033426, BGIOSGA023376, BGIOSGA020202, BGIOSGA000219, BGIOSGA037757, BGIOSGA031399, BGIOSGA017548, BGIOSGA030921, BGIOSGA012039, BGIOSGA010296, BGIOSGA015093, BGIOSGA026378, BGIOSGA035047, BGIOSGA018666, BGIOSGA013706, BGIOSGA010077, BGIOSGA026198, BGIOSGA009335, BGIOSGA030720,
BGIOSGA027954, BGIOSGA000373, BGIOSGA022081, BGIOSGA029566, BGIOSGA036196, BGIOSGA015607, BGIOSGA032682, BGIOSGA030749, BGIOSGA035279, BGIOSGA018683, BGIOSGA037609, BGIOSGA007658, BGIOSGA035232, BGIOSGA005301, BGIOSGA016450, BGIOSGA009180, BGIOSGA019759, BGIOSGA025357, BGIOSGA027453, BGIOSGA019309, BGIOSGA011602, BGIOSGA019882, BGIOSGA039467, BGIOSGA011583, BGIOSGA021605,
BGIOSGA032461, BGIOSGA000061, BGIOSGA027392, BGIOSGA009705, BGIOSGA006660, BGIOSGA013361, BGIOSGA022820, BGIOSGA021979, BGIOSGA015244, BGIOSGA026027, BGIOSGA029984, BGIOSGA010300, BGIOSGA002506, BGIOSGA019653, BGIOSGA016487, BGIOSGA008449, BGIOSGA026617, BGIOSGA035822, BGIOSGA034398, BGIOSGA031664, BGIOSGA016561, BGIOSGA038853, BGIOSGA023901, BGIOSGA015239, BGIOSGA006829,
BGIOSGA016884, BGIOSGA005300, BGIOSGA040708, BGIOSGA037664, BGIOSGA031242, BGIOSGA000873, BGIOSGA028595, BGIOSGA013623, BGIOSGA007548, BGIOSGA010817, BGIOSGA023936, BGIOSGA021441, BGIOSGA018912, BGIOSGA033209, BGIOSGA024047, BGIOSGA017806, BGIOSGA002002, BGIOSGA014982, BGIOSGA001811, BGIOSGA021292, BGIOSGA004108, BGIOSGA020180, BGIOSGA008099, BGIOSGA019732, BGIOSGA011253,
BGIOSGA033106, BGIOSGA008072, BGIOSGA032160, BGIOSGA008747, BGIOSGA005644, BGIOSGA035901, BGIOSGA022778, BGIOSGA004651, BGIOSGA016144, BGIOSGA013799, BGIOSGA013564, BGIOSGA028711, BGIOSGA010306, BGIOSGA028537, BGIOSGA005343, BGIOSGA025446, BGIOSGA030963, BGIOSGA022253, BGIOSGA034797, BGIOSGA038674, BGIOSGA016162, BGIOSGA026257, BGIOSGA021651, BGIOSGA038384, BGIOSGA003977,
BGIOSGA016324, BGIOSGA001761, BGIOSGA007766, BGIOSGA025454, BGIOSGA030099, BGIOSGA027999, BGIOSGA010279, BGIOSGA022608, BGIOSGA023958, BGIOSGA013616, BGIOSGA001208, BGIOSGA012741, BGIOSGA033427, BGIOSGA015595, BGIOSGA011198, BGIOSGA030365, BGIOSGA004946, BGIOSGA010108, BGIOSGA002542, BGIOSGA031663, BGIOSGA011675, BGIOSGA036007, BGIOSGA029773, BGIOSGA002062, BGIOSGA036782,
BGIOSGA005856, BGIOSGA026807, BGIOSGA026509, BGIOSGA018845, BGIOSGA017748, BGIOSGA021007, BGIOSGA005749, BGIOSGA008901, BGIOSGA018162, BGIOSGA000505, BGIOSGA019779, BGIOSGA001854, BGIOSGA023325, BGIOSGA007827, BGIOSGA006871, BGIOSGA026124, BGIOSGA028542, BGIOSGA016641, BGIOSGA011296, BGIOSGA031913, BGIOSGA022903, BGIOSGA034382, BGIOSGA035206, BGIOSGA028246, BGIOSGA024203,
BGIOSGA023828, BGIOSGA018669, BGIOSGA016619, BGIOSGA026958, BGIOSGA026158, BGIOSGA020321, BGIOSGA009172, BGIOSGA011294, BGIOSGA013765, BGIOSGA018505, BGIOSGA005122, BGIOSGA014206, BGIOSGA022076, BGIOSGA004478, BGIOSGA022328, BGIOSGA013523, BGIOSGA028857, BGIOSGA010991, BGIOSGA001009, BGIOSGA014739, BGIOSGA016286, BGIOSGA007663, BGIOSGA036613, BGIOSGA015302, BGIOSGA039536,
BGIOSGA033086, BGIOSGA031244, BGIOSGA005681, BGIOSGA036550, BGIOSGA019897, BGIOSGA028333, BGIOSGA030660, BGIOSGA016645, BGIOSGA003732, BGIOSGA004814, BGIOSGA004918, BGIOSGA026106, BGIOSGA006869, BGIOSGA035952, BGIOSGA026354, BGIOSGA019128, BGIOSGA035991, BGIOSGA007158, BGIOSGA007207, BGIOSGA005788, BGIOSGA018129, BGIOSGA030169, BGIOSGA006362, BGIOSGA035176, BGIOSGA003438,
BGIOSGA023559, BGIOSGA017630, BGIOSGA032063, BGIOSGA030458, BGIOSGA000246, BGIOSGA001946, BGIOSGA012450, BGIOSGA003850, BGIOSGA014783, BGIOSGA010002, BGIOSGA011036, BGIOSGA019456, BGIOSGA024044, BGIOSGA027147, BGIOSGA013432, BGIOSGA016342, BGIOSGA035101, BGIOSGA016031, BGIOSGA024097, BGIOSGA020090, BGIOSGA038461, BGIOSGA026368, BGIOSGA037226, BGIOSGA007175, BGIOSGA022107,
BGIOSGA026898, BGIOSGA000971, BGIOSGA022361, BGIOSGA030925, BGIOSGA006431, BGIOSGA000868, BGIOSGA025037, BGIOSGA002045, BGIOSGA008678, BGIOSGA019278, BGIOSGA002631, BGIOSGA038486, BGIOSGA021745, BGIOSGA035552, BGIOSGA024095, BGIOSGA023208, BGIOSGA019504, BGIOSGA001547, BGIOSGA017468, BGIOSGA027757, BGIOSGA000821, BGIOSGA008965, BGIOSGA000444, BGIOSGA001913, BGIOSGA015005,
BGIOSGA033743, BGIOSGA025257, BGIOSGA008998, BGIOSGA025790, BGIOSGA014080, BGIOSGA032083, BGIOSGA009720, BGIOSGA014671, BGIOSGA029530, BGIOSGA032607, BGIOSGA009065, BGIOSGA016368, BGIOSGA021941, BGIOSGA035359, BGIOSGA018797, BGIOSGA023859, BGIOSGA034072, BGIOSGA012216, BGIOSGA018974, BGIOSGA024578, BGIOSGA020190, BGIOSGA020709, BGIOSGA009993, BGIOSGA030495, BGIOSGA026079,
BGIOSGA006821, BGIOSGA026575, BGIOSGA004870, BGIOSGA016880, BGIOSGA027966, BGIOSGA014055, BGIOSGA000622, BGIOSGA027906, BGIOSGA019018, BGIOSGA038509, BGIOSGA004132, BGIOSGA006734, BGIOSGA022453, BGIOSGA040055, BGIOSGA003654, BGIOSGA016846, BGIOSGA008003, BGIOSGA009971, BGIOSGA002622, BGIOSGA030370, BGIOSGA039319, BGIOSGA015822, BGIOSGA035203, BGIOSGA001674, BGIOSGA026342,
BGIOSGA018135, BGIOSGA004409, BGIOSGA011175, BGIOSGA027964, BGIOSGA006974, BGIOSGA009919, BGIOSGA039209, BGIOSGA016653, BGIOSGA035941, BGIOSGA012601, BGIOSGA011743, BGIOSGA023912, BGIOSGA009563, BGIOSGA002377, BGIOSGA023816, BGIOSGA008437, BGIOSGA004363, BGIOSGA003381, BGIOSGA008302, BGIOSGA032535, BGIOSGA012742, BGIOSGA034355, BGIOSGA013297, BGIOSGA038179, BGIOSGA013229,
BGIOSGA038708, BGIOSGA010432, BGIOSGA022584, BGIOSGA038580, BGIOSGA022455, BGIOSGA011625, BGIOSGA010274, BGIOSGA002949, BGIOSGA010541, BGIOSGA012120, BGIOSGA028395, BGIOSGA028677, BGIOSGA028937, BGIOSGA017031, BGIOSGA037691, BGIOSGA036241, BGIOSGA019871, BGIOSGA004199, BGIOSGA031979, BGIOSGA026921, BGIOSGA002160, BGIOSGA005272, BGIOSGA033310, BGIOSGA030643, BGIOSGA021493,
BGIOSGA023094, BGIOSGA027051, BGIOSGA019239, BGIOSGA005725, BGIOSGA029858, BGIOSGA034817, BGIOSGA005812, BGIOSGA036439, BGIOSGA012644, BGIOSGA017697, BGIOSGA031578, BGIOSGA030071, BGIOSGA019137, BGIOSGA014934, BGIOSGA027986, BGIOSGA010333, BGIOSGA022077, BGIOSGA012328, BGIOSGA006403, BGIOSGA001029, BGIOSGA020883, BGIOSGA019148, BGIOSGA025682, BGIOSGA032280, BGIOSGA037768,
BGIOSGA021180, BGIOSGA010634, BGIOSGA003092, BGIOSGA002209, BGIOSGA000729, BGIOSGA035918, BGIOSGA003736, BGIOSGA016278, BGIOSGA017648, BGIOSGA040284, BGIOSGA005436, BGIOSGA005212, BGIOSGA020858, BGIOSGA032685, BGIOSGA012016, BGIOSGA020927, BGIOSGA023599, BGIOSGA029252, BGIOSGA029480, BGIOSGA036601, BGIOSGA017546, BGIOSGA003301, BGIOSGA013495, BGIOSGA014889, BGIOSGA017255,
BGIOSGA035871, BGIOSGA000823, BGIOSGA022826, BGIOSGA020111, BGIOSGA025155, BGIOSGA027957, BGIOSGA036073, BGIOSGA030419, BGIOSGA036887, BGIOSGA025238, BGIOSGA011894, BGIOSGA019909, BGIOSGA026488, BGIOSGA007851, BGIOSGA007516, BGIOSGA021757, BGIOSGA032263, BGIOSGA005285, BGIOSGA010078, BGIOSGA037060, BGIOSGA008160, BGIOSGA029239, BGIOSGA040687, BGIOSGA021021, BGIOSGA016920,
BGIOSGA004364, BGIOSGA009593, BGIOSGA002625, BGIOSGA039708, BGIOSGA021492, BGIOSGA027785, BGIOSGA035226, BGIOSGA030739, BGIOSGA006481, BGIOSGA002398, BGIOSGA027256, BGIOSGA029538, BGIOSGA033117, BGIOSGA033146, BGIOSGA028694, BGIOSGA013544, BGIOSGA013908, BGIOSGA019463, BGIOSGA011892, BGIOSGA003253, BGIOSGA019253, BGIOSGA020284, BGIOSGA002992, BGIOSGA004039, BGIOSGA001340,
BGIOSGA017714, BGIOSGA027896, BGIOSGA020828, BGIOSGA019324, BGIOSGA019505, BGIOSGA031988, BGIOSGA009808, BGIOSGA005881, BGIOSGA032037, BGIOSGA008815, BGIOSGA028555, BGIOSGA022071, BGIOSGA034531, BGIOSGA017542, BGIOSGA038513, BGIOSGA017698, BGIOSGA037272, BGIOSGA000418, BGIOSGA033197, BGIOSGA019068, BGIOSGA031754, BGIOSGA008371, BGIOSGA001293, BGIOSGA006712, BGIOSGA016035,
BGIOSGA024185, BGIOSGA033914, BGIOSGA034394, BGIOSGA011943, BGIOSGA016578, BGIOSGA036801, BGIOSGA039105, BGIOSGA028973, BGIOSGA004656, BGIOSGA038236, BGIOSGA003026, BGIOSGA034932, BGIOSGA020084, BGIOSGA011537, BGIOSGA018121, BGIOSGA001441, BGIOSGA038031, BGIOSGA012925, BGIOSGA000112, BGIOSGA019077, BGIOSGA013277, BGIOSGA006926, BGIOSGA016420, BGIOSGA018460, BGIOSGA016491,
BGIOSGA008300, BGIOSGA028183, BGIOSGA000247, BGIOSGA022352, BGIOSGA005963, BGIOSGA026593, BGIOSGA022834, BGIOSGA000024, BGIOSGA001355, BGIOSGA005038, BGIOSGA011584, BGIOSGA014147, BGIOSGA028496, BGIOSGA031931, BGIOSGA005662, BGIOSGA022069, BGIOSGA036348, BGIOSGA029411, BGIOSGA000829, BGIOSGA030411, BGIOSGA039352, BGIOSGA025616, BGIOSGA029517, BGIOSGA019859, BGIOSGA010630,
BGIOSGA030106, BGIOSGA020766, BGIOSGA036910, BGIOSGA001223, BGIOSGA021075, BGIOSGA020149, BGIOSGA027865, BGIOSGA014852, BGIOSGA022856, BGIOSGA003893, BGIOSGA023678, BGIOSGA010373, BGIOSGA003149, BGIOSGA025544, BGIOSGA017432, BGIOSGA007312, BGIOSGA033228, BGIOSGA020831, BGIOSGA027985, BGIOSGA002000, BGIOSGA016323, BGIOSGA006640, BGIOSGA000138, BGIOSGA016464, BGIOSGA032975,
BGIOSGA024817, BGIOSGA006911, BGIOSGA020404, BGIOSGA033730, BGIOSGA007095, BGIOSGA003639, BGIOSGA005403, BGIOSGA036646, BGIOSGA024779, BGIOSGA001986, BGIOSGA029800, BGIOSGA038287, BGIOSGA011682, BGIOSGA021090, BGIOSGA026480, BGIOSGA038604, BGIOSGA037366, BGIOSGA037704, BGIOSGA034519, BGIOSGA017631, BGIOSGA014579, BGIOSGA030540, BGIOSGA021319, BGIOSGA010353, BGIOSGA035566,
BGIOSGA025217, BGIOSGA001749, BGIOSGA027436, BGIOSGA002774, BGIOSGA021835, BGIOSGA001799, BGIOSGA004468, BGIOSGA019156, BGIOSGA016210, BGIOSGA012581, BGIOSGA006096, BGIOSGA033554, BGIOSGA000835, BGIOSGA033050, BGIOSGA013167, BGIOSGA002090, BGIOSGA012331, BGIOSGA017491, BGIOSGA016349, BGIOSGA004951, BGIOSGA021282, BGIOSGA007638, BGIOSGA034460, BGIOSGA010198, BGIOSGA021041,
BGIOSGA025579, BGIOSGA010125, BGIOSGA002296, BGIOSGA016300, BGIOSGA000582, BGIOSGA028313, BGIOSGA008226, BGIOSGA000480, BGIOSGA031595, BGIOSGA013352, BGIOSGA031575, BGIOSGA021504, BGIOSGA017201, BGIOSGA007275, BGIOSGA008982, BGIOSGA015968, BGIOSGA037657, BGIOSGA037850, BGIOSGA010267, BGIOSGA035487, BGIOSGA024670, BGIOSGA021437, BGIOSGA020350, BGIOSGA006202, BGIOSGA004632,
BGIOSGA012397, BGIOSGA004783, BGIOSGA037916, BGIOSGA016000, BGIOSGA025088, BGIOSGA019146, BGIOSGA035500, BGIOSGA011385, BGIOSGA005164, BGIOSGA009623, BGIOSGA039187, BGIOSGA002909, BGIOSGA035874, BGIOSGA035863, BGIOSGA022136, BGIOSGA020318, BGIOSGA016500, BGIOSGA019600, BGIOSGA021878, BGIOSGA002050, BGIOSGA018760, BGIOSGA005966, BGIOSGA002614, BGIOSGA016363, BGIOSGA036047,
BGIOSGA008069, BGIOSGA030352, BGIOSGA023968, BGIOSGA017279, BGIOSGA007041, BGIOSGA008299, BGIOSGA010214, BGIOSGA037618, BGIOSGA002399, BGIOSGA017663, BGIOSGA018733, BGIOSGA014520, BGIOSGA037602, BGIOSGA037286, BGIOSGA014128, BGIOSGA019549, BGIOSGA025198, BGIOSGA017838, BGIOSGA034754, BGIOSGA038689, BGIOSGA001608, BGIOSGA023899, BGIOSGA004111, BGIOSGA009143, BGIOSGA026456,
BGIOSGA024275, BGIOSGA010785, BGIOSGA023039, BGIOSGA034113, BGIOSGA039705, BGIOSGA023771, BGIOSGA028538, BGIOSGA021587, BGIOSGA026271, BGIOSGA033858, BGIOSGA040044, BGIOSGA031008, BGIOSGA021444, BGIOSGA007993, BGIOSGA009306, BGIOSGA039235, BGIOSGA036761, BGIOSGA006117, BGIOSGA008118, BGIOSGA002823, BGIOSGA001967, BGIOSGA009092, BGIOSGA019284, BGIOSGA036699, BGIOSGA012437,
BGIOSGA016176, BGIOSGA021867, BGIOSGA034926, BGIOSGA024909, BGIOSGA010514, BGIOSGA006299, BGIOSGA035384, BGIOSGA039140, BGIOSGA020377, BGIOSGA029178, BGIOSGA002217, BGIOSGA033044, BGIOSGA040483, BGIOSGA009872, BGIOSGA015762, BGIOSGA009702, BGIOSGA035706, BGIOSGA034844, BGIOSGA034332, BGIOSGA006863, BGIOSGA019384, BGIOSGA025080, BGIOSGA020758, BGIOSGA033882, BGIOSGA032573,
BGIOSGA020589, BGIOSGA036438, BGIOSGA029527, BGIOSGA033608, BGIOSGA003168, BGIOSGA034356, BGIOSGA030542, BGIOSGA019769, BGIOSGA001116, BGIOSGA023187, BGIOSGA007780, BGIOSGA020752, BGIOSGA004341, BGIOSGA033988, BGIOSGA040531, BGIOSGA008172, BGIOSGA021659, BGIOSGA000804, BGIOSGA020551, BGIOSGA022897, BGIOSGA012704, BGIOSGA006452, BGIOSGA006994, BGIOSGA013555, BGIOSGA013978,
BGIOSGA016629, BGIOSGA031905, BGIOSGA020192, BGIOSGA014478, BGIOSGA022659, BGIOSGA031558, BGIOSGA040480, BGIOSGA027876, BGIOSGA035663, BGIOSGA032838, BGIOSGA001060, BGIOSGA034876, BGIOSGA029961, BGIOSGA000860, BGIOSGA008791, BGIOSGA036908, BGIOSGA025522, BGIOSGA011662, BGIOSGA027936, BGIOSGA034641, BGIOSGA021969, BGIOSGA002876, BGIOSGA032260, BGIOSGA010464, BGIOSGA010118,
BGIOSGA011999, BGIOSGA003727, BGIOSGA026936, BGIOSGA008604, BGIOSGA032030, BGIOSGA039670, BGIOSGA029789, BGIOSGA006402, BGIOSGA016003, BGIOSGA001445, BGIOSGA033732, BGIOSGA004945, BGIOSGA013446, BGIOSGA005677, BGIOSGA029182, BGIOSGA017859, BGIOSGA008890, BGIOSGA000728, BGIOSGA015050, BGIOSGA028387, BGIOSGA027198, BGIOSGA022623, BGIOSGA039830, BGIOSGA029114, BGIOSGA011393,
BGIOSGA037052, BGIOSGA032750, BGIOSGA008077, BGIOSGA002999, BGIOSGA003378, BGIOSGA005463, BGIOSGA021973, BGIOSGA035458, BGIOSGA023893, BGIOSGA001657, BGIOSGA030754, BGIOSGA025477, BGIOSGA023998, BGIOSGA003304, BGIOSGA011882, BGIOSGA028281, BGIOSGA021737, BGIOSGA000028, BGIOSGA020692, BGIOSGA034340, BGIOSGA007191, BGIOSGA007929, BGIOSGA025476, BGIOSGA038924, BGIOSGA035061,
BGIOSGA007933, BGIOSGA003936, BGIOSGA024312, BGIOSGA013630, BGIOSGA035368, BGIOSGA034205, BGIOSGA005797, BGIOSGA032284, BGIOSGA025171, BGIOSGA029094, BGIOSGA033303, BGIOSGA037841, BGIOSGA012234, BGIOSGA013612, BGIOSGA000537, BGIOSGA023845, BGIOSGA012916, BGIOSGA016430, BGIOSGA012588, BGIOSGA024540, BGIOSGA009654, BGIOSGA021514, BGIOSGA033573, BGIOSGA014095, BGIOSGA038165,
BGIOSGA032638, BGIOSGA002095, BGIOSGA021720, BGIOSGA000412, BGIOSGA001734, BGIOSGA020555, BGIOSGA030899, BGIOSGA001682, BGIOSGA012037, BGIOSGA037138, BGIOSGA031506, BGIOSGA008776, BGIOSGA039127, BGIOSGA001640, BGIOSGA017166, BGIOSGA013422, BGIOSGA011638, BGIOSGA006657, BGIOSGA006865, BGIOSGA033521, BGIOSGA006019, BGIOSGA006550, BGIOSGA029549, BGIOSGA030331, BGIOSGA024659,
BGIOSGA028051, BGIOSGA024663, BGIOSGA022572, BGIOSGA037816, BGIOSGA002052, BGIOSGA000193, BGIOSGA034497, BGIOSGA037495, BGIOSGA032585, BGIOSGA021906, BGIOSGA031145, BGIOSGA021661, BGIOSGA030238, BGIOSGA029644, BGIOSGA021725, BGIOSGA020383, BGIOSGA012419, BGIOSGA031221, BGIOSGA023790, BGIOSGA016517, BGIOSGA010994, BGIOSGA019534, BGIOSGA005688, BGIOSGA034220, BGIOSGA003682,
BGIOSGA025297, BGIOSGA029676, BGIOSGA021734, BGIOSGA006136, BGIOSGA004440, BGIOSGA037655, BGIOSGA033893, BGIOSGA022011, BGIOSGA023999, BGIOSGA000640, BGIOSGA025887, BGIOSGA033248, BGIOSGA038541, BGIOSGA018825, BGIOSGA031130, BGIOSGA008326, BGIOSGA000183, BGIOSGA022456, BGIOSGA035195, BGIOSGA029086, BGIOSGA031034, BGIOSGA005333, BGIOSGA036870, BGIOSGA011919, BGIOSGA011931,
BGIOSGA032264, BGIOSGA014817, BGIOSGA025092, BGIOSGA008463, BGIOSGA033239, BGIOSGA011874, BGIOSGA016335, BGIOSGA013264, BGIOSGA011501, BGIOSGA019211, BGIOSGA003938, BGIOSGA027321, BGIOSGA009163, BGIOSGA025344, BGIOSGA027991, BGIOSGA006991, BGIOSGA021216, BGIOSGA007520, BGIOSGA009223, BGIOSGA004666, BGIOSGA012658, BGIOSGA015008, BGIOSGA023913, BGIOSGA005348, BGIOSGA012494,
BGIOSGA037160, BGIOSGA021761, BGIOSGA024245, BGIOSGA001278, BGIOSGA014944, BGIOSGA000863, BGIOSGA003659, BGIOSGA014362, BGIOSGA023867, BGIOSGA030001, BGIOSGA036834, BGIOSGA016530, BGIOSGA007130, BGIOSGA021905, BGIOSGA034196, BGIOSGA006196, BGIOSGA032043, BGIOSGA006973, BGIOSGA015935, BGIOSGA001414, BGIOSGA006687, BGIOSGA032872, BGIOSGA023293, BGIOSGA006450, BGIOSGA009111,
BGIOSGA000616, BGIOSGA013209, BGIOSGA010398, BGIOSGA031182, BGIOSGA028721, BGIOSGA009235, BGIOSGA009525, BGIOSGA025230, BGIOSGA022632, BGIOSGA005745, BGIOSGA035070, BGIOSGA036186, BGIOSGA018989, BGIOSGA028623, BGIOSGA002578, BGIOSGA014774, BGIOSGA034204, BGIOSGA010781, BGIOSGA036510, BGIOSGA037979, BGIOSGA032610, BGIOSGA007378, BGIOSGA023869, BGIOSGA023784, BGIOSGA038478,
BGIOSGA028611, BGIOSGA038947, BGIOSGA037369, BGIOSGA010240, BGIOSGA034603, BGIOSGA003387, BGIOSGA031231, BGIOSGA008713, BGIOSGA007161, BGIOSGA021427, BGIOSGA003646, BGIOSGA037505, BGIOSGA034437, BGIOSGA011758, BGIOSGA014941, BGIOSGA036888, BGIOSGA037597, BGIOSGA036593, BGIOSGA026026, BGIOSGA018660, BGIOSGA011301, BGIOSGA034703, BGIOSGA024537, BGIOSGA027971, BGIOSGA006429,
BGIOSGA025029, BGIOSGA005795, BGIOSGA027280, BGIOSGA035950, BGIOSGA026528, BGIOSGA029453, BGIOSGA012809, BGIOSGA030335, BGIOSGA004441, BGIOSGA016001, BGIOSGA019519, BGIOSGA005693, BGIOSGA032912, BGIOSGA004510, BGIOSGA015052, BGIOSGA006738, BGIOSGA007206, BGIOSGA025987, BGIOSGA000167, BGIOSGA015765, BGIOSGA014725, BGIOSGA032594, BGIOSGA031995, BGIOSGA026956, BGIOSGA021390,
BGIOSGA006085, BGIOSGA037743, BGIOSGA018549, BGIOSGA003750, BGIOSGA000553, BGIOSGA006703, BGIOSGA005439, BGIOSGA040606, BGIOSGA019643, BGIOSGA002786, BGIOSGA027687, BGIOSGA029113, BGIOSGA024049, BGIOSGA021774, BGIOSGA028679, BGIOSGA029355, BGIOSGA026871, BGIOSGA026431, BGIOSGA031735, BGIOSGA034463, BGIOSGA022971, BGIOSGA001731, BGIOSGA006978, BGIOSGA015558, BGIOSGA019997,
BGIOSGA007882, BGIOSGA027597, BGIOSGA027862, BGIOSGA031227, BGIOSGA018425, BGIOSGA011224, BGIOSGA020558, BGIOSGA037367, BGIOSGA010668, BGIOSGA032948, BGIOSGA033235, BGIOSGA040737, BGIOSGA030391, BGIOSGA033586, BGIOSGA032856, BGIOSGA010883, BGIOSGA016314, BGIOSGA024407, BGIOSGA025655, BGIOSGA015687, BGIOSGA029231, BGIOSGA011236, BGIOSGA003251, BGIOSGA018762, BGIOSGA007552,
BGIOSGA027363, BGIOSGA033363, BGIOSGA002239, BGIOSGA014099, BGIOSGA007024, BGIOSGA020668, BGIOSGA019870, BGIOSGA011031, BGIOSGA024674, BGIOSGA033874, BGIOSGA037573, BGIOSGA039264, BGIOSGA010962, BGIOSGA023326, BGIOSGA024797, BGIOSGA007289, BGIOSGA019914, BGIOSGA003386, BGIOSGA016111, BGIOSGA017300, BGIOSGA013860, BGIOSGA003570, BGIOSGA017907, BGIOSGA001195, BGIOSGA007763,
BGIOSGA035072, BGIOSGA014072, BGIOSGA004301, BGIOSGA009612, BGIOSGA017637, BGIOSGA033834, BGIOSGA013598, BGIOSGA024862, BGIOSGA030758, BGIOSGA009420, BGIOSGA018190, BGIOSGA034658, BGIOSGA004466, BGIOSGA000203, BGIOSGA029541, BGIOSGA002186, BGIOSGA000462, BGIOSGA011100, BGIOSGA020063, BGIOSGA011257, BGIOSGA036033, BGIOSGA030518, BGIOSGA020069, BGIOSGA025323, BGIOSGA009806,
BGIOSGA033311, BGIOSGA033043, BGIOSGA023386, BGIOSGA037516, BGIOSGA007502, BGIOSGA037983, BGIOSGA004966, BGIOSGA012522, BGIOSGA002041, BGIOSGA027868, BGIOSGA021755, BGIOSGA002106, BGIOSGA022812, BGIOSGA012080, BGIOSGA034065, BGIOSGA027727, BGIOSGA007259, BGIOSGA005691, BGIOSGA027763, BGIOSGA002689, BGIOSGA006144, BGIOSGA031943, BGIOSGA010223, BGIOSGA011101, BGIOSGA006963,
BGIOSGA034415, BGIOSGA019327, BGIOSGA008674, BGIOSGA033374, BGIOSGA037144, BGIOSGA003830, BGIOSGA012337, BGIOSGA033403, BGIOSGA013749, BGIOSGA007369, BGIOSGA014047, BGIOSGA010144, BGIOSGA004646, BGIOSGA027144, BGIOSGA007195, BGIOSGA013827, BGIOSGA015900, BGIOSGA025793, BGIOSGA016482, BGIOSGA033647, BGIOSGA000859, BGIOSGA027010, BGIOSGA027533, BGIOSGA003669, BGIOSGA019908,
BGIOSGA027138, BGIOSGA017435, BGIOSGA025696, BGIOSGA005207, BGIOSGA015437, BGIOSGA029999, BGIOSGA015573, BGIOSGA032066, BGIOSGA016429, BGIOSGA033181, BGIOSGA013409, BGIOSGA028334, BGIOSGA025335, BGIOSGA022953, BGIOSGA027365, BGIOSGA013147, BGIOSGA012230, BGIOSGA037507, BGIOSGA037071, BGIOSGA009124, BGIOSGA013558, BGIOSGA005203, BGIOSGA002214, BGIOSGA025941, BGIOSGA009613,
BGIOSGA038748, BGIOSGA025410, BGIOSGA000501, BGIOSGA022513, BGIOSGA017593, BGIOSGA005255, BGIOSGA011621, BGIOSGA027050, BGIOSGA000532, BGIOSGA023727, BGIOSGA036589, BGIOSGA009650, BGIOSGA028035, BGIOSGA021860, BGIOSGA006294, BGIOSGA014544, BGIOSGA031570, BGIOSGA003760, BGIOSGA018877, BGIOSGA017475, BGIOSGA013006, BGIOSGA015113, BGIOSGA031884, BGIOSGA011698, BGIOSGA022976,
BGIOSGA028267, BGIOSGA033267, BGIOSGA005306, BGIOSGA022523, BGIOSGA031831, BGIOSGA038485, BGIOSGA031748, BGIOSGA032231, BGIOSGA008058, BGIOSGA008589, BGIOSGA023754, BGIOSGA032076, BGIOSGA024692, BGIOSGA023517, BGIOSGA020241, BGIOSGA003700, BGIOSGA025143, BGIOSGA038463, BGIOSGA012310, BGIOSGA034530, BGIOSGA008403, BGIOSGA015291, BGIOSGA017813, BGIOSGA040619, BGIOSGA002680,
BGIOSGA028603, BGIOSGA026064, BGIOSGA022080, BGIOSGA023742, BGIOSGA022005, BGIOSGA032300, BGIOSGA027758, BGIOSGA013163, BGIOSGA000166, BGIOSGA015911, BGIOSGA028931, BGIOSGA010881, BGIOSGA013758, BGIOSGA022235, BGIOSGA032262, BGIOSGA012989, BGIOSGA023432, BGIOSGA000013, BGIOSGA037710, BGIOSGA028682, BGIOSGA028273, BGIOSGA026689, BGIOSGA015343, BGIOSGA001373, BGIOSGA017721,
BGIOSGA019781, BGIOSGA018059, BGIOSGA000772, BGIOSGA018063, BGIOSGA031377, BGIOSGA034159, BGIOSGA023110, BGIOSGA016481, BGIOSGA039241, BGIOSGA016305, BGIOSGA003854, BGIOSGA007247, BGIOSGA022793, BGIOSGA012256, BGIOSGA027919, BGIOSGA013518, BGIOSGA007387, BGIOSGA004648, BGIOSGA019855, BGIOSGA012615, BGIOSGA040394, BGIOSGA023423, BGIOSGA031577, BGIOSGA031285, BGIOSGA029793,
BGIOSGA026861, BGIOSGA031436, BGIOSGA010080, BGIOSGA028691, BGIOSGA026125, BGIOSGA032764, BGIOSGA031106, BGIOSGA025461, BGIOSGA005448, BGIOSGA034643, BGIOSGA040463, BGIOSGA018570, BGIOSGA028306, BGIOSGA030217, BGIOSGA001890, BGIOSGA025409, BGIOSGA010920, BGIOSGA010949, BGIOSGA033220, BGIOSGA011340, BGIOSGA007484, BGIOSGA016132, BGIOSGA033451, BGIOSGA031097, BGIOSGA000228,
BGIOSGA001012, BGIOSGA007386, BGIOSGA032411, BGIOSGA037348, BGIOSGA008180, BGIOSGA020273, BGIOSGA020792, BGIOSGA013390, BGIOSGA015779, BGIOSGA003363, BGIOSGA020151, BGIOSGA022557, BGIOSGA020481, BGIOSGA033861, BGIOSGA011180, BGIOSGA002304, BGIOSGA016224, BGIOSGA019729, BGIOSGA025689, BGIOSGA016451, BGIOSGA035664, BGIOSGA033011, BGIOSGA018239, BGIOSGA034041, BGIOSGA034970,
BGIOSGA000774, BGIOSGA007637, BGIOSGA033409, BGIOSGA039744, BGIOSGA011122, BGIOSGA017957, BGIOSGA029459, BGIOSGA029039, BGIOSGA019371, BGIOSGA006373, BGIOSGA029478, BGIOSGA025390, BGIOSGA032999, BGIOSGA019568, BGIOSGA027417, BGIOSGA034951, BGIOSGA029341, BGIOSGA030242, BGIOSGA028789, BGIOSGA024567, BGIOSGA034321, BGIOSGA000025, BGIOSGA025499, BGIOSGA009821, BGIOSGA018783,
BGIOSGA026039, BGIOSGA020773, BGIOSGA005208, BGIOSGA015825, BGIOSGA016695, BGIOSGA010886, BGIOSGA030679, BGIOSGA023224, BGIOSGA032615, BGIOSGA014977, BGIOSGA037175, BGIOSGA033417, BGIOSGA021876, BGIOSGA006465, BGIOSGA012161, BGIOSGA007458, BGIOSGA011386, BGIOSGA022030, BGIOSGA012162, BGIOSGA025317, BGIOSGA015628, BGIOSGA006799, BGIOSGA024189, BGIOSGA034515, BGIOSGA013343,
BGIOSGA006922, BGIOSGA031323, BGIOSGA020061, BGIOSGA007582, BGIOSGA030020, BGIOSGA004676, BGIOSGA039117, BGIOSGA029660, BGIOSGA033955, BGIOSGA005839, BGIOSGA014589, BGIOSGA019007, BGIOSGA029495, BGIOSGA031820, BGIOSGA003916, BGIOSGA011418, BGIOSGA019300, BGIOSGA004223, BGIOSGA025328, BGIOSGA001375, BGIOSGA036765, BGIOSGA004264, BGIOSGA025242, BGIOSGA007795, BGIOSGA025798,
BGIOSGA026236, BGIOSGA007184, BGIOSGA000215, BGIOSGA010033, BGIOSGA010939, BGIOSGA024130, BGIOSGA000463, BGIOSGA003283, BGIOSGA009049, BGIOSGA028746, BGIOSGA015978, BGIOSGA016415, BGIOSGA021984, BGIOSGA030665, BGIOSGA011886, BGIOSGA033077, BGIOSGA003622, BGIOSGA025934, BGIOSGA026607, BGIOSGA033418, BGIOSGA032897, BGIOSGA024107, BGIOSGA014776, BGIOSGA030770, BGIOSGA039088,
BGIOSGA030810, BGIOSGA026942, BGIOSGA004600, BGIOSGA015231, BGIOSGA008906, BGIOSGA018225, BGIOSGA017061, BGIOSGA011065, BGIOSGA009408, BGIOSGA007400, BGIOSGA000848, BGIOSGA012259, BGIOSGA013647, BGIOSGA016046, BGIOSGA021524, BGIOSGA019624, BGIOSGA014885, BGIOSGA021163, BGIOSGA031916, BGIOSGA035805, BGIOSGA025466, BGIOSGA003876, BGIOSGA013573, BGIOSGA030681, BGIOSGA023362,
BGIOSGA034375, BGIOSGA000632, BGIOSGA011957, BGIOSGA005794, BGIOSGA016949, BGIOSGA034971, BGIOSGA019630, BGIOSGA014165, BGIOSGA026459, BGIOSGA001730, BGIOSGA026385, BGIOSGA012176, BGIOSGA029587, BGIOSGA038101, BGIOSGA020310, BGIOSGA032118, BGIOSGA013974, BGIOSGA015298, BGIOSGA034528, BGIOSGA020274, BGIOSGA023278, BGIOSGA004778, BGIOSGA022172, BGIOSGA006651, BGIOSGA009617,
BGIOSGA038549, BGIOSGA007385, BGIOSGA005027, BGIOSGA014132, BGIOSGA000843, BGIOSGA036155, BGIOSGA037717, BGIOSGA036462, BGIOSGA019214, BGIOSGA025315, BGIOSGA021469, BGIOSGA018613, BGIOSGA014834, BGIOSGA007280, BGIOSGA019707, BGIOSGA027779, BGIOSGA025241, BGIOSGA004924, BGIOSGA005352, BGIOSGA011607, BGIOSGA038159, BGIOSGA009276, BGIOSGA029450, BGIOSGA021846, BGIOSGA008974,
BGIOSGA032857, BGIOSGA021412, BGIOSGA037656, BGIOSGA016039, BGIOSGA007188, BGIOSGA039755, BGIOSGA008610, BGIOSGA018070, BGIOSGA039841, BGIOSGA038493, BGIOSGA008826, BGIOSGA009642, BGIOSGA025895, BGIOSGA015446, BGIOSGA035274, BGIOSGA021166, BGIOSGA030167, BGIOSGA028421, BGIOSGA007364, BGIOSGA014422, BGIOSGA017376, BGIOSGA034075, BGIOSGA031400, BGIOSGA025724, BGIOSGA006264,
BGIOSGA031743, BGIOSGA018692, BGIOSGA022412, BGIOSGA032207, BGIOSGA000007, BGIOSGA011344, BGIOSGA005911, BGIOSGA028456, BGIOSGA026212, BGIOSGA007185, BGIOSGA010347, BGIOSGA031828, BGIOSGA028886, BGIOSGA018548, BGIOSGA033900, BGIOSGA009903, BGIOSGA025645, BGIOSGA031857, BGIOSGA017646, BGIOSGA040555, BGIOSGA008472, BGIOSGA017303, BGIOSGA005968, BGIOSGA002183, BGIOSGA034719,
BGIOSGA032900, BGIOSGA036470, BGIOSGA019619, BGIOSGA006186, BGIOSGA020664, BGIOSGA021550, BGIOSGA008443, BGIOSGA036779, BGIOSGA029247, BGIOSGA040072, BGIOSGA000410, BGIOSGA000404, BGIOSGA008096, BGIOSGA001202, BGIOSGA006257, BGIOSGA004944, BGIOSGA030869, BGIOSGA010819, BGIOSGA004930, BGIOSGA006999, BGIOSGA002277, BGIOSGA034661, BGIOSGA001585, BGIOSGA015767, BGIOSGA008329,
BGIOSGA030733, BGIOSGA007313, BGIOSGA026322, BGIOSGA015348, BGIOSGA013587, BGIOSGA035172, BGIOSGA021588, BGIOSGA007503, BGIOSGA026154, BGIOSGA015148, BGIOSGA030974, BGIOSGA029189, BGIOSGA006207, BGIOSGA022245, BGIOSGA010441, BGIOSGA009848, BGIOSGA002865, BGIOSGA004991, BGIOSGA036856, BGIOSGA040729, BGIOSGA003975, BGIOSGA022217, BGIOSGA026829, BGIOSGA015569, BGIOSGA026319,
BGIOSGA012689, BGIOSGA034882, BGIOSGA009826, BGIOSGA036755, BGIOSGA034526, BGIOSGA017769, BGIOSGA014208, BGIOSGA037195, BGIOSGA018224, BGIOSGA009406, BGIOSGA005417, BGIOSGA002164, BGIOSGA037838, BGIOSGA027894, BGIOSGA027589, BGIOSGA024026, BGIOSGA010305, BGIOSGA025244, BGIOSGA005954, BGIOSGA036474, BGIOSGA016672, BGIOSGA006921, BGIOSGA038536, BGIOSGA019237, BGIOSGA033350,
BGIOSGA010767, BGIOSGA023072, BGIOSGA021624, BGIOSGA015818, BGIOSGA002547, BGIOSGA029864, BGIOSGA016346, BGIOSGA031345, BGIOSGA011365, BGIOSGA009831, BGIOSGA027073, BGIOSGA014901, BGIOSGA010501, BGIOSGA008660, BGIOSGA024582, BGIOSGA026083, BGIOSGA037777, BGIOSGA002668, BGIOSGA027162, BGIOSGA018132, BGIOSGA030005, BGIOSGA012190, BGIOSGA019594, BGIOSGA007228, BGIOSGA004384,
BGIOSGA013634, BGIOSGA036441, BGIOSGA020245, BGIOSGA022784, BGIOSGA034278, BGIOSGA018043, BGIOSGA031224, BGIOSGA011545, BGIOSGA003756, BGIOSGA012897, BGIOSGA002195, BGIOSGA037525, BGIOSGA006720, BGIOSGA017930, BGIOSGA028906, BGIOSGA033980, BGIOSGA009627, BGIOSGA014843, BGIOSGA001413, BGIOSGA024561, BGIOSGA026241, BGIOSGA006672, BGIOSGA033434, BGIOSGA033903, BGIOSGA008825,
BGIOSGA013881, BGIOSGA013714, BGIOSGA008573, BGIOSGA018222, BGIOSGA028673, BGIOSGA006822, BGIOSGA000938, BGIOSGA007090, BGIOSGA027543, BGIOSGA030671, BGIOSGA023586, BGIOSGA023703, BGIOSGA019224, BGIOSGA020634, BGIOSGA033657, BGIOSGA012060, BGIOSGA020547, BGIOSGA007447, BGIOSGA018707, BGIOSGA032498, BGIOSGA037063, BGIOSGA023210, BGIOSGA026259, BGIOSGA020335, BGIOSGA036114,
BGIOSGA000858, BGIOSGA028550, BGIOSGA035490, BGIOSGA036929, BGIOSGA003307, BGIOSGA036180, BGIOSGA000541, BGIOSGA004977, BGIOSGA008578, BGIOSGA016620, BGIOSGA031030, BGIOSGA025745, BGIOSGA003592, BGIOSGA007659, BGIOSGA025439, BGIOSGA037022, BGIOSGA037445, BGIOSGA004345, BGIOSGA000570, BGIOSGA019132, BGIOSGA006718, BGIOSGA007271, BGIOSGA009458, BGIOSGA037196, BGIOSGA007272,
BGIOSGA021490, BGIOSGA026214, BGIOSGA039367, BGIOSGA027878, BGIOSGA004894, BGIOSGA006962, BGIOSGA022106, BGIOSGA012563, BGIOSGA010759, BGIOSGA010046, BGIOSGA013772, BGIOSGA017125, BGIOSGA019084, BGIOSGA010988, BGIOSGA031074, BGIOSGA027355, BGIOSGA019066, BGIOSGA030297, BGIOSGA017135, BGIOSGA017480, BGIOSGA021834, BGIOSGA021321, BGIOSGA003668, BGIOSGA029877, BGIOSGA020755,
BGIOSGA027574, BGIOSGA013038, BGIOSGA034131, BGIOSGA036059, BGIOSGA017839, BGIOSGA015202, BGIOSGA024217, BGIOSGA036535, BGIOSGA020406, BGIOSGA004765, BGIOSGA008071, BGIOSGA003834, BGIOSGA037351, BGIOSGA010922, BGIOSGA025906, BGIOSGA028984, BGIOSGA011818, BGIOSGA000009, BGIOSGA031609, BGIOSGA009824, BGIOSGA001744, BGIOSGA008839, BGIOSGA033195, BGIOSGA019813, BGIOSGA017225,
BGIOSGA027188, BGIOSGA001467, BGIOSGA018492, BGIOSGA007064, BGIOSGA005536, BGIOSGA030192, BGIOSGA009778, BGIOSGA025324, BGIOSGA021900, BGIOSGA017000, BGIOSGA009587, BGIOSGA031684, BGIOSGA007711, BGIOSGA020660, BGIOSGA031767, BGIOSGA020020, BGIOSGA001985, BGIOSGA010459, BGIOSGA008120, BGIOSGA038083, BGIOSGA025596, BGIOSGA023601, BGIOSGA021794, BGIOSGA037456, BGIOSGA000866,
BGIOSGA039550, BGIOSGA022741, BGIOSGA008725, BGIOSGA038364, BGIOSGA023354, BGIOSGA006382, BGIOSGA022333, BGIOSGA007320, BGIOSGA027359, BGIOSGA023537, BGIOSGA011395, BGIOSGA012048, BGIOSGA000990, BGIOSGA035992, BGIOSGA012756, BGIOSGA013853, BGIOSGA021045, BGIOSGA006765, BGIOSGA011703, BGIOSGA007336, BGIOSGA032970, BGIOSGA015997, BGIOSGA038451, BGIOSGA023356, BGIOSGA033489,
BGIOSGA013383, BGIOSGA034769, BGIOSGA014410, BGIOSGA002093, BGIOSGA010128, BGIOSGA012489, BGIOSGA014528, BGIOSGA019990, BGIOSGA007062, BGIOSGA038751, BGIOSGA023134, BGIOSGA028141, BGIOSGA032464, BGIOSGA009078, BGIOSGA019333, BGIOSGA034051, BGIOSGA027155, BGIOSGA006357, BGIOSGA036813, BGIOSGA015211, BGIOSGA025561, BGIOSGA006170, BGIOSGA031671, BGIOSGA023511, BGIOSGA003918,
BGIOSGA022381, BGIOSGA033885, BGIOSGA012487, BGIOSGA040629, BGIOSGA011808, BGIOSGA005361, BGIOSGA021980, BGIOSGA010754, BGIOSGA013593, BGIOSGA027874, BGIOSGA006501, BGIOSGA032515, BGIOSGA028450, BGIOSGA004615, BGIOSGA012174, BGIOSGA026729, BGIOSGA017917, BGIOSGA030715, BGIOSGA020336, BGIOSGA014374, BGIOSGA036595, BGIOSGA032696, BGIOSGA014828, BGIOSGA004356, BGIOSGA016522
